CDP-diacylglycerol biosynthesis in Phytophthora megakarya

Class: Phospholipid metabolism. Proteins placed by automatic annotation (unreviewed entries).

Sub-pathway: CDP-diacylglycerol from sn-glycerol 3-phosphate
Step 3 of 3: phosphatidate cytidylyltransferase (EC 2.7.7.41). Genes: PHMEG_00036095 (A0A225UM76), PHMEG_00026379 (A0A225V9Q3), PHMEG_00015035 (A0A225W2G5), PHMEG_00012818 (A0A225WAE9), PHMEG_0006961 (A0A225WPH7)
  a 1,2-diacyl-sn-glycero-3-phosphate + CTP + H(+) = a CDP-1,2-diacyl-sn-glycerol + diphosphate [RHEA:16229]

Not placed at a step:
Other members. Genes: PHMEG_00035298 (A0A225UP26), PHMEG_00024077 (A0A225VEK6)
